MapMan bin: Chromatin organisation > DNA methylation > RNA-directed DNA methylation (RdDM) pathway > downstream SUVH-DNAJ methylation reader complex > methylated DNA binding component SUVH1/3
Species: Vaccinium macrocarpon
Database: MapMan bin assignment (PLAZA 5.0)
Identifier: 12.5.1.16.1
Parent bin: Chromatin organisation > DNA methylation > RNA-directed DNA methylation (RdDM) pathway > downstream SUVH-DNAJ methylation reader complex

Genes assigned to this bin (3):
- vmacro03878
- vmacro03872
- vmacro04840
